Organism: Ceratophyllum demersum
Source: MapMan bin assignment (PLAZA 5.0)

Metabolite transporter (26):
CDE08G0373, CDE07G1960, CDE11G0906, CDE07G1905, CDE06G0037, CDE02G1344, CDE04G0142, CDE06G1729, CDE02G1989, CDE01G0353, CDE02G2046, CDE06G0578, CDE05G3118, CDE01G0305, CDE08G0830, CDE08G0352, CDE02G0519, CDE02G4711, CDE05G3515, CDE08G0158, CDE05G1033, CDE06G1595, CDE05G2626, CDE11G0009, CDE09G0112,
CDE01G0421

Metabolite transporter (1):
CDE08G0569

Metal-citrate complex transporter (3):
CDE04G2210, CDE06G1889, CDE04G1560

MapMan bin: Solute transport > carrier-mediated transport > MOP superfamily > MATE family
Identifier: 24.2.4.1
Parent bin: Solute transport > carrier-mediated transport > MOP superfamily
Child terms with annotated genes: Solute transport > carrier-mediated transport > MOP superfamily > MATE family > metabolite transporter (DTX) (26); Solute transport > carrier-mediated transport > MOP superfamily > MATE family > metabolite transporter (EDS5) (1); Solute transport > carrier-mediated transport > MOP superfamily > MATE family > metal-citrate complex transporter (FRD) (3)
